One subsystem of AGORA2 Proteus penneri ATCC 35198, a genome-scale metabolic model of Proteus penneri ATCC 35198, version 2.01: 23 reactions and 36 genes.
Reactions are grouped by the subsystem they have in other AGORA2 strains.

1. Methyltransferase, EC 2.1.1.-
   5 Methyltetrahydropteroyltri L glutamate + S-Adenosyl-L-homocysteine + H+ ⇌ S-Adenosyl-L-methionine + Tetrahydropteroyltri L glutamate  (cytoplasm)
   Genes: g.1703.peg.1886
   MetaNetX MNXR29256

2. S-adenosylhomocysteine nucleosidase reversible, EC 3.2.2.9
   S-Adenosyl-L-homocysteine + H2O ⇌ Adenine + S-Ribosyl-L-homocysteine  (cytoplasm)
   Genes: g.1703.peg.1179 and g.1703.peg.1179
   MetaNetX MNXR579

3. S-ribosylhomocysteine cleavage enzyme, EC 4.4.1.21
   S-Ribosyl-L-homocysteine → 4,5-dihydroxy-2,3-pentanedione + L-homocysteine  (cytoplasm)
   Genes: g.1703.peg.973
   MetaNetX MNXR4623

4. O-Acetyl-L-homoserine acetate-lyase, EC 2.5.1.49
   O-Acetyl-L-homoserine + Reduced thioredoxin + thiosulfate(2-) ⇌ Acetate + H+ + L-homocysteine + Sulfite + Oxidized thioredoxin  (cytoplasm)
   Genes: g.1703.peg.2030 or g.1703.peg.2942
   MetaNetX MNXR93985

5. cysteine synthase (Thiosulfate), EC 2.5.1.47
   O-Acetyl-L-serine + Reduced thioredoxin + thiosulfate(2-) ⇌ Acetate + L-cysteine + H+ + Sulfite + Oxidized thioredoxin  (cytoplasm)
   Genes: g.1703.peg.3473 or g.1703.peg.3261
   MetaNetX MNXR82091

6. Cysteine Desulfhydrase, EC 4.4.1.1
   L-cysteine + H2O → Hydrogen sulfide + Ammonium + Pyruvate  (cytoplasm)
   Genes: g.1703.peg.3986 or g.1703.peg.3897 or g.1703.peg.1537 or g.1703.peg.1504
   MetaNetX MNXR82085

7. O-acetylhomoserine (thiol)-lyase, EC 2.5.1.49
   O-Acetyl-L-homoserine + Hydrogen sulfide → Acetate + H+ + L-homocysteine  (cytoplasm)
   Genes: 471881.3.3292.peg or 471881.3.3293.peg
   MetaNetX MNXR30666

8. Cystathionine Beta-Synthase, EC 4.2.1.22
   L-homocysteine + L-serine → L-cystathionine + H2O  (cytoplasm)
   Genes: 471881.3.432_5.peg or 471881.3.437_5.peg
   Rhea 10115; KEGG R01290; MetaNetX MNXR97019

9. cystathionine b-lyase, EC 4.4.1.8
   L-cystathionine + H2O → L-homocysteine + Ammonium + Pyruvate  (cytoplasm)
   Genes: 471881.3.2167_18.peg or 471881.3.2168_18.peg or 471881.3.4491_18.peg or 471881.3.4492_18.peg
   MetaNetX MNXR93712

10. Methionine Synthase, EC 2.1.1.13
   5-Methyltetrahydrofolate + L-homocysteine → H+ + L-methionine + 5,6,7,8-Tetrahydrofolate  (cytoplasm)
   Genes: 471881.3.3338.peg or 471881.3.3339.peg
   Rhea 11175; KEGG R00946; MetaNetX MNXR101481

11. Methionine Adenosyltransferase, EC 2.5.1.6
   ATP + H2O + L-methionine → S-Adenosyl-L-methionine + phosphate + Diphosphate  (cytoplasm)
   Genes: g.1703.peg.4129
   Rhea 21083; KEGG R00177; MetaNetX MNXR101407

12. L-methionine-S-oxide reductase, reversible, EC 1.8.4.13, 1.8.4.14
   L-Methionine Sulfoxide + Reduced thioredoxin ⇌ H2O + L-methionine + Oxidized thioredoxin  (cytoplasm)
   Genes: g.1703.peg.1755
   MetaNetX MNXR83306

13. 5 methyltetrahydropteroyltriglutamate homocysteine S methyltransferase, EC 2.1.1.14
   5 Methyltetrahydropteroyltri L glutamate + L-homocysteine → L-methionine + Tetrahydropteroyltri L glutamate  (cytoplasm)
   Genes: 471881.3.2541_18.peg
   MetaNetX MNXR7613

14. O-succinylhomoserine lyase reversible, EC 4.2.99.9
   L-cysteine + O-Succinyl-L-homoserine ⇌ L-cystathionine + H+ + Succinate  (cytoplasm)
   Genes: g.1703.peg.376
   MetaNetX MNXR15065

15. cysteine synthase, EC 2.5.1.47
   O-Acetyl-L-serine + Hydrogen sulfide → Acetate + L-cysteine + H+  (cytoplasm)
   Genes: 471881.3.432_5.peg or 471881.3.437_5.peg
   MetaNetX MNXR30965

16. O-Acetyl-L-homoserine succinate-lyase (adding cysteine), EC 2.5.1.48
   O-Acetyl-L-homoserine + L-cysteine → Acetate + L-cystathionine + H+  (cytoplasm)
   Genes: 471881.3.1130.peg
   MetaNetX MNXR79604

17. O-succinylhomoserine lyase (H2S), irreversible, EC 4.2.99.9
   Hydrogen sulfide + O-Succinyl-L-homoserine → H+ + L-homocysteine + Succinate  (cytoplasm)
   Genes: g.1703.peg.2942 or g.1703.peg.2030
   MetaNetX MNXR32404

18. homoserine O-succinyltransferase, EC 2.3.1.46
   L-homoserine + Succinyl-CoA → CoA + O-Succinyl-L-homoserine  (cytoplasm)
   Genes: 471881.3.3349.peg
   MetaNetX MNXR3051

19. O-succinylhomoserine lyase (elimination)
   H2O + O-Succinyl-L-homoserine → 2-Oxobutanoate + H+ + Ammonium + Succinate  (cytoplasm)
   Genes: g.1703.peg.376

20. 3-Mercaptopyruvate Sulfurtransferase, EC 2.8.1.2
   hydrogen cyanide + 3-mercaptopyruvate → H+ + Pyruvate + thiocyanate  (cytoplasm)
   Genes: g.1703.peg.3856 or g.1703.peg.3901
   KEGG R03106; MetaNetX MNXR101422

21. RE3009C
   Phosphoadenosine phosphosulfate + Reduced thioredoxin → 2 H+ + adenosine 3,5-bismonophosphate(4-) + Sulfite + Oxidized thioredoxin  (cytoplasm)
   Genes: unknown gene and g.1703.peg.488
   MetaNetX MNXR83571

22. Serine acetyltransferase (EC 2.3.1.30)
   Acetyl-CoA + L-serine → O-Acetyl-L-serine + CoA  (cytoplasm)
   Genes: 471881.3.1186_1.peg or 471881.3.1187_1.peg
   MetaNetX MNXR4808

23. L-Serine Ammonia-Lyase Ec:4.3.1.17
   L-serine → Ammonium + Pyruvate  (cytoplasm)
   Genes: g.1703.peg.3682 or g.1703.peg.3271 or g.1703.peg.3369 or (g.1703.peg.834 and g.1703.peg.834)
   MetaNetX MNXR84190

Subsystem: Methionine and cysteine metabolism